Organism: Oropetium thomaeum
Source: OthomaeumCyc enzyme list, placed on PMN pathways by enzyme name (computationally predicted pathway/genome database)

Reaction steps:
1. NAD(P)H + 2-oxoglutarate + ammonium + H+ <=> NAD(P)+ + H2O + L-glutamate (EC 1.4.1.3)
   enzyme: glutamate dehydrogenase, encoded by Oropetium_20150105_12262, Oropetium_20150105_07843, Oropetium_20150105_23909, Oropetium_20150105_18167

Genes (4): Oropetium_20150105_12262, Oropetium_20150105_07843, Oropetium_20150105_23909, Oropetium_20150105_18167

Pathway name: L-glutamate biosynthesis II

Identifier: GLUTAMATE-SYN2-PWY
Pathway class: L-glutamate Biosynthesis
Evidence in the reference record: computational

Summary (from the reference record of this pathway):
Summary from MetaCyc: Glutamate is biosynthesized in the mitochondrion from the tricarboxylic acid (TCA) cycle intermediate α-ketoglutarate. As shown in this pathway, glutamate dehydrogenase NAD(P)+ produces glutamate by reductive amination of α-ketoglutarate with ammonia. Glutamate is a precursor of proline, ornithine, arginine and glutamine. Other reactions of glutamate biosynthesis are also found. In bacteria, glutamate dehydrogenase and glutamate synthase are both involved in ammonia assimilation. Glutamate synthase (NADPH) (see pathway glutamate biosynthesis I) is widespread in bacteria and is utilized at low concentrations of ammonia. Glutamate dehydrogenase (NADP+) (see pathway glutamate biosynthesis III) does not appear to operate when ammonia is scarce. In fungi and plants, glutamate synthase (NADH) is also involved in ammonia assimilation (see pathway glutamate biosynthesis IV). Plants and cyanobacteria [PMID 10898944] can use a ferredoxin-dependent glutamate synthase (see pathway glutamate biosynthesis V).
